ANKRD18A
Organism: Homo sapiens
Evidence: text mining, prediction, high-throughput screens or automatic expansion of pathway diagrams; not curated as such by hand
Identifier: Q8IVF6
Protein name: Ankyrin repeat domain-containing protein 18A

Text-mined or predicted regulation:
Transcription factors without a cited paper, each regulates transcription of ANKRD18A: CTCF [ENCODE-proximal]; E2F1 [JASPAR, PAZAR, DoRothEA confidence C]; FOXA1, TFAP2C, TP53 [PAZAR, DoRothEA confidence D]